Spermidine biosynthesis in Enterococcus ureasiticus

Class: Amine and polyamine biosynthesis. Proteins placed by automatic annotation (unreviewed entries).

Sub-pathway: spermidine from putrescine
Step 1 of 1: spermidine synthase (EC 2.5.1.16). Genes: speE (BCR21_14060, A0A1E5GAL5)
  S-adenosyl 3-(methylsulfanyl)propylamine + putrescine = S-methyl-5'-thioadenosine + spermidine + H(+) [RHEA:12721]
